Hexose metabolism in Microvirga lotononidis

Class: Carbohydrate metabolism. Proteins placed by automatic annotation (unreviewed entries).

Member: aldose 1-epimerase (EC 5.1.3.3). Genes: MicloDRAFT_00036570 (I4YT11), MicloDRAFT_00015130 (I4YYK0)
  alpha-D-glucose = beta-D-glucose [RHEA:10264]
